# C5-Branched dibasic acid metabolism - Glaciimonas sp. PAMC28666
KEGG pathway glc00660
Organism: Glaciimonas sp. PAMC28666 (Prokaryotes > Bacteria > Betaproteobacteria > Glaciimonas)
Genes are placed on KEGG's reference pathway by orthology. The organism may not use every step.
Class: Metabolism > Carbohydrate metabolism

Isoleucine biosynthesis, pyruvate => 2-oxobutanoate (module M00535, partly present):
1. Pyruvate => (R)-2-Methylmalate. Reaction R07399. No gene is listed for this step.
2. (R)-2-Methylmalate <=> 2-Methylmaleate. (R)-2-Methylmalate <=> 2-Methylmaleate + H2O (R03896, EC 4.2.1.35). Catalysed by 3-isopropylmalate/(R)-2-methylmalate dehydratase large subunit: leuC (JQN73_03350), leuC (JQN73_06030), JQN73_06040, leuC (JQN73_08795), leuC (JQN73_16745), leuC (JQN73_16935), leuC (JQN73_21290); 3-isopropylmalate/(R)-2-methylmalate dehydratase small subunit: leuD (JQN73_03345), leuD (JQN73_06035), leuD (JQN73_08800), leuD (JQN73_16750), leuD (JQN73_16940), leuD (JQN73_21280).
3. 2-Methylmaleate <=> D-erythro-3-Methylmalate. 2-Methylmaleate + H2O <=> D-erythro-3-Methylmalate (R03898, EC 4.2.1.35). Catalysed by 3-isopropylmalate/(R)-2-methylmalate dehydratase large subunit: leuC, JQN73_06040; 3-isopropylmalate/(R)-2-methylmalate dehydratase small subunit: leuD.
4. D-erythro-3-Methylmalate <=> 2-Oxobutanoate. 2-Oxobutanoate + CO2 + NADH + H+ <=> D-erythro-3-Methylmalate + NAD+ (R00994, EC 1.1.1.85). Catalysed by 3-isopropylmalate dehydrogenase: leuB (JQN73_21275).

Further reactions:
* Pyruvate => (S)-2-Acetolactate. (S)-2-Acetolactate + CO2 <=> 2 Pyruvate (R00226, EC 2.2.1.6). Catalysed by acetolactate synthase I/II/III large subunit: JQN73_15545, ilvB (JQN73_20185), JQN73_21625; acetolactate synthase I/III small subunit: ilvN (JQN73_15550).
* Itaconate <=> Itaconyl-CoA. ATP + Itaconate + CoA <=> ADP + Orthophosphate + Itaconyl-CoA (R02404, EC 6.2.1.5). Catalysed by succinyl-CoA synthetase alpha subunit: sucD (JQN73_11020); succinyl-CoA synthetase beta subunit: sucC (JQN73_11015).
* Itaconyl-CoA <=> Itaconate. Succinyl-CoA + Itaconate <=> Succinate + Itaconyl-CoA (R02407, EC 2.8.3.-). Catalysed by itaconate CoA-transferase: JQN73_04410.
* (S)-2-Methylmalate <=> (3S)-Citramalyl-CoA. Succinyl-CoA + (S)-2-Methylmalate <=> Succinate + (3S)-Citramalyl-CoA (R03154, EC 2.8.3.22). Catalysed by itaconate CoA-transferase: JQN73_04410.
